Glycerolipid metabolism in Propithecus coquereli

Class: Lipid metabolism. Proteins placed by automatic annotation (unreviewed entries).

Member: diacylglycerol kinase (ATP) (EC 2.7.1.107). Genes: ENSPCOG00000013926.1 (A0A2K6EVQ7), ENSPCOG00000026563.1 (A0A2K6GP20)
  a 1,2-diacyl-sn-glycerol + ATP = a 1,2-diacyl-sn-glycero-3-phosphate + ADP + H(+) [RHEA:10272]
  1,2-di-(9Z-octadecenoyl)-sn-glycerol + ATP = 1,2-di-(9Z-octadecenoyl)-sn-glycero-3-phosphate + ADP + H(+) [RHEA:40327]
Member: diacylglycerol kinase (ATP) (EC 2.7.1.107); acylglycerol kinase (EC 2.7.1.94); ceramide kinase (EC 2.7.1.138). Genes: ENSPCOG00000025807.1 (A0A2K6GKJ7)
  a 1,2-diacyl-sn-glycerol + ATP = a 1,2-diacyl-sn-glycero-3-phosphate + ADP + H(+) [RHEA:10272]
  1,2-di-(9Z-octadecenoyl)-sn-glycerol + ATP = 1,2-di-(9Z-octadecenoyl)-sn-glycero-3-phosphate + ADP + H(+) [RHEA:40327]
  a 2-acylglycerol + ATP = a 2-acyl-sn-glycerol 3-phosphate + ADP + H(+) [RHEA:39847]
  a 1-acyl-sn-glycerol + ATP = a 1-acyl-sn-glycero-3-phosphate + ADP + H(+) [RHEA:33747]
  1-(5Z,8Z,11Z,14Z-eicosatetraenoyl)-sn-glycerol + ATP = 1-(5Z,8Z,11Z,14Z-eicosatetraenoyl)-sn-glycero-3-phosphate + ADP + H(+) [RHEA:43328]
  a monoacylglycerol + ATP = a monoacyl-sn-glycero-3-phosphate + ADP + H(+) [RHEA:19293]
  an N-acylsphing-4-enine + ATP = an N-acylsphing-4-enine 1-phosphate + ADP + H(+) [RHEA:17929]
  1-(9Z-octadecenoyl)-sn-glycerol + ATP = 1-(9Z-octadecenoyl)-sn-glycero-3-phosphate + ADP + H(+) [RHEA:41079]
  1-hexadecanoyl-sn-glycerol + ATP = 1-hexadecanoyl-sn-glycero-3-phosphate + ADP + H(+) [RHEA:43308]
  N-(hexanoyl)sphing-4-enine + ATP = N-hexanoylsphing-4-enine 1-phosphate + ADP + H(+) [RHEA:43312]
  2-(5Z,8Z,11Z,14Z-eicosatetraenoyl)-glycerol + ATP = 2-(5Z,8Z,11Z,14Z-eicosatetraenoyl)-sn-glycero-3-phosphate + ADP + H(+) [RHEA:43316]
Member: diacylglycerol kinase (ATP) (EC 2.7.1.107). Genes: ENSPCOG00000018958.1 (A0A2K6FKR2)
  a 1,2-diacyl-sn-glycerol + ATP = a 1,2-diacyl-sn-glycero-3-phosphate + ADP + H(+) [RHEA:10272]
  1,2-di-(9Z-octadecenoyl)-sn-glycerol + ATP = 1,2-di-(9Z-octadecenoyl)-sn-glycero-3-phosphate + ADP + H(+) [RHEA:40327]
  1-octadecanoyl-2-(5Z,8Z,11Z,14Z-eicosatetraenoyl)-sn-glycerol + ATP = 1-octadecanoyl-2-(5Z,8Z,11Z,14Z-eicosatetraenoyl)-sn-glycero-3-phosphate + ADP + H(+) [RHEA:40323]
  1-octadecanoyl-2-(9Z,12Z)-octadecadienoyl-sn-glycerol + ATP = 1-octadecanoyl-2-(9Z,12Z-octadecadienoyl)-sn-glycero-3-phosphate + ADP + H(+) [RHEA:40339]
Member: diacylglycerol kinase (ATP) (EC 2.7.1.107). Genes: ENSPCOG00000026312.1 (A0A2K6GMY8)
  a 1,2-diacyl-sn-glycerol + ATP = a 1,2-diacyl-sn-glycero-3-phosphate + ADP + H(+) [RHEA:10272]
  1,2-di-(9Z-octadecenoyl)-sn-glycerol + ATP = 1,2-di-(9Z-octadecenoyl)-sn-glycero-3-phosphate + ADP + H(+) [RHEA:40327]
  1-octadecanoyl-2-(5Z,8Z,11Z,14Z-eicosatetraenoyl)-sn-glycerol + ATP = 1-octadecanoyl-2-(5Z,8Z,11Z,14Z-eicosatetraenoyl)-sn-glycero-3-phosphate + ADP + H(+) [RHEA:40323]
  1,2-didecanoyl-sn-glycerol + ATP = 1,2-didecanoyl-sn-glycero-3-phosphate + ADP + H(+) [RHEA:43428]
Member: diacylglycerol kinase (ATP) (EC 2.7.1.107); alkylglycerol kinase (EC 2.7.1.93). Genes: ENSPCOG00000011621.1 (A0A2K6EQ83)
  a 1,2-diacyl-sn-glycerol + ATP = a 1,2-diacyl-sn-glycero-3-phosphate + ADP + H(+) [RHEA:10272]
  1,2-di-(9Z-octadecenoyl)-sn-glycerol + ATP = 1,2-di-(9Z-octadecenoyl)-sn-glycero-3-phosphate + ADP + H(+) [RHEA:40327]
  1-octadecanoyl-2-(5Z,8Z,11Z,14Z-eicosatetraenoyl)-sn-glycerol + ATP = 1-octadecanoyl-2-(5Z,8Z,11Z,14Z-eicosatetraenoyl)-sn-glycero-3-phosphate + ADP + H(+) [RHEA:40323]
  1,2-didecanoyl-sn-glycerol + ATP = 1,2-didecanoyl-sn-glycero-3-phosphate + ADP + H(+) [RHEA:43428]
  a 1-O-alkyl-sn-glycerol + ATP = a 1-O-alkyl-sn-glycero-3-phosphate + ADP + H(+) [RHEA:16937]
  1-O-hexadecyl-sn-glycerol + ATP = 1-O-hexadecyl-sn-glycero-3-phosphate + ADP + H(+) [RHEA:41672]
  1-O-alkyl-2-acyl-sn-glycerol + ATP = 1-O-alkyl-2-acyl-sn-glycero-3-phosphate + ADP + H(+) [RHEA:44072]
  1-O-hexadecyl-2-acetyl-sn-glycerol + ATP = 1-O-hexadecyl-2-acetyl-sn-glycero-3-phosphate + ADP + H(+) [RHEA:41676]
  1-O-hexadecyl-2-(9Z-octadecenoyl)-sn-glycerol + ATP = 1-O-hexadecyl-2-(9Z-octadecenoyl)-sn-glycero-3-phosphate + ADP + H(+) [RHEA:40407]
  1-O-hexadecyl-2-(5Z,8Z,11Z,14Z-eicosatetraenoyl)-sn-glycerol + ATP = 1-O-hexadecyl-2-(5Z,8Z,11Z,14Z-eicosatetraenoyl)-sn-glycero-3-phosphate + ADP + H(+) [RHEA:40403]
  1-hexadecanoyl-2-(9Z-octadecenoyl)-sn-glycerol + ATP = 1-hexadecanoyl-2-(9Z-octadecenoyl)-sn-glycero-3-phosphate + ADP + H(+) [RHEA:43416]
  2-(9Z-octadecenoyl)-glycerol + ATP = 2-(9Z-octadecenoyl)-sn-glycero-3-phosphate + ADP + H(+) [RHEA:63328]
  1,2-dihexadecanoyl-sn-glycerol + ATP = 1,2-dihexadecanoyl-sn-glycero-3-phosphate + ADP + H(+) [RHEA:63324]
Member: diacylglycerol kinase (ATP) (EC 2.7.1.107). Genes: ENSPCOG00000026312.1 (A0A2K6GN01)
  a 1,2-diacyl-sn-glycerol + ATP = a 1,2-diacyl-sn-glycero-3-phosphate + ADP + H(+) [RHEA:10272]
  1,2-di-(9Z-octadecenoyl)-sn-glycerol + ATP = 1,2-di-(9Z-octadecenoyl)-sn-glycero-3-phosphate + ADP + H(+) [RHEA:40327]
  1-octadecanoyl-2-(5Z,8Z,11Z,14Z-eicosatetraenoyl)-sn-glycerol + ATP = 1-octadecanoyl-2-(5Z,8Z,11Z,14Z-eicosatetraenoyl)-sn-glycero-3-phosphate + ADP + H(+) [RHEA:40323]
  1,2-didecanoyl-sn-glycerol + ATP = 1,2-didecanoyl-sn-glycero-3-phosphate + ADP + H(+) [RHEA:43428]
  1-octadecanoyl-2-(9Z,12Z)-octadecadienoyl-sn-glycerol + ATP = 1-octadecanoyl-2-(9Z,12Z-octadecadienoyl)-sn-glycero-3-phosphate + ADP + H(+) [RHEA:40339]
Member: diacylglycerol kinase (ATP) (EC 2.7.1.107); alkylglycerol kinase (EC 2.7.1.93). Genes: ENSPCOG00000026865.1 (A0A2K6GQF7)
  a 1,2-diacyl-sn-glycerol + ATP = a 1,2-diacyl-sn-glycero-3-phosphate + ADP + H(+) [RHEA:10272]
  1,2-di-(9Z-octadecenoyl)-sn-glycerol + ATP = 1,2-di-(9Z-octadecenoyl)-sn-glycero-3-phosphate + ADP + H(+) [RHEA:40327]
  1-octadecanoyl-2-(5Z,8Z,11Z,14Z-eicosatetraenoyl)-sn-glycerol + ATP = 1-octadecanoyl-2-(5Z,8Z,11Z,14Z-eicosatetraenoyl)-sn-glycero-3-phosphate + ADP + H(+) [RHEA:40323]
  1,2-didecanoyl-sn-glycerol + ATP = 1,2-didecanoyl-sn-glycero-3-phosphate + ADP + H(+) [RHEA:43428]
  1-O-hexadecyl-sn-glycerol + ATP = 1-O-hexadecyl-sn-glycero-3-phosphate + ADP + H(+) [RHEA:41672]
  1-O-hexadecyl-2-acetyl-sn-glycerol + ATP = 1-O-hexadecyl-2-acetyl-sn-glycero-3-phosphate + ADP + H(+) [RHEA:41676]
  1-O-alkyl-2-acyl-sn-glycerol + ATP = 1-O-alkyl-2-acyl-sn-glycero-3-phosphate + ADP + H(+) [RHEA:44072]
  a 1-O-alkyl-sn-glycerol + ATP = a 1-O-alkyl-sn-glycero-3-phosphate + ADP + H(+) [RHEA:16937]
  1-O-hexadecyl-2-(9Z-octadecenoyl)-sn-glycerol + ATP = 1-O-hexadecyl-2-(9Z-octadecenoyl)-sn-glycero-3-phosphate + ADP + H(+) [RHEA:40407]
  1-O-hexadecyl-2-(5Z,8Z,11Z,14Z-eicosatetraenoyl)-sn-glycerol + ATP = 1-O-hexadecyl-2-(5Z,8Z,11Z,14Z-eicosatetraenoyl)-sn-glycero-3-phosphate + ADP + H(+) [RHEA:40403]
  1-hexadecanoyl-2-(9Z-octadecenoyl)-sn-glycerol + ATP = 1-hexadecanoyl-2-(9Z-octadecenoyl)-sn-glycero-3-phosphate + ADP + H(+) [RHEA:43416]
  1-hexadecanoyl-2-(5Z,8Z,11Z,14Z-eicosatetraenoyl)-sn-glycerol + ATP = 1-hexadecanoyl-2-(5Z,8Z,11Z,14Z-eicosatetraenoyl)-sn-glycero-3-phosphate + ADP + H(+) [RHEA:40335]
  1-eicosanoyl-2-(5Z,8Z,11Z,14Z)-eicosatetraenoyl-sn-glycerol + ATP = 1-eicosanoyl-2-(5Z,8Z,11Z,14Z)-eicosatetraenoyl-sn-glycero-3-phosphate + ADP + H(+) [RHEA:40331]
  1,2-di-(5Z,8Z,11Z,14Z)-eicosatetraenoyl-sn-glycerol + ATP = 1,2-di-(5Z,8Z,11Z,14Z)-eicosatetraenoyl-sn-glycero-3-phosphate + ADP + H(+) [RHEA:40351]
  1-(9Z-octadecenoyl)-2-hexadecanoyl-sn-glycerol + ATP = 1-(9Z)-octadecenoyl-2-hexadecanoyl-sn-glycero-3-phosphate + ADP + H(+) [RHEA:43420]
  1,2-ditetradecanoyl-sn-glycerol + ATP = 1,2-ditetradecanoyl-sn-glycero-3-phosphate + ADP + H(+) [RHEA:43444]
  1-octadecanoyl-2-(9Z-octadecenoyl)-sn-glycerol + ATP = 1-octadecanoyl-2-(9Z-octadecenoyl)-sn-glycero-3-phosphate + ADP + H(+) [RHEA:43424]
  1-octadecanoyl-2-(4Z,7Z,10Z,13Z,16Z,19Z-docosahexaenoyl)-sn-glycerol + ATP = 1-octadecanoyl-2-(4Z,7Z,10Z,13Z,16Z,19Z-docosahexaenoyl)-sn-glycero-3-phosphate + ADP + H(+) [RHEA:40359]
Member: diacylglycerol kinase (ATP) (EC 2.7.1.107); alkylglycerol kinase (EC 2.7.1.93). Genes: ENSPCOG00000026865.1 (A0A2K6GQE3)
  a 1,2-diacyl-sn-glycerol + ATP = a 1,2-diacyl-sn-glycero-3-phosphate + ADP + H(+) [RHEA:10272]
  1,2-di-(9Z-octadecenoyl)-sn-glycerol + ATP = 1,2-di-(9Z-octadecenoyl)-sn-glycero-3-phosphate + ADP + H(+) [RHEA:40327]
  1-octadecanoyl-2-(5Z,8Z,11Z,14Z-eicosatetraenoyl)-sn-glycerol + ATP = 1-octadecanoyl-2-(5Z,8Z,11Z,14Z-eicosatetraenoyl)-sn-glycero-3-phosphate + ADP + H(+) [RHEA:40323]
  1,2-didecanoyl-sn-glycerol + ATP = 1,2-didecanoyl-sn-glycero-3-phosphate + ADP + H(+) [RHEA:43428]
  1-O-hexadecyl-sn-glycerol + ATP = 1-O-hexadecyl-sn-glycero-3-phosphate + ADP + H(+) [RHEA:41672]
  1-O-alkyl-2-acyl-sn-glycerol + ATP = 1-O-alkyl-2-acyl-sn-glycero-3-phosphate + ADP + H(+) [RHEA:44072]
  a 1-O-alkyl-sn-glycerol + ATP = a 1-O-alkyl-sn-glycero-3-phosphate + ADP + H(+) [RHEA:16937]
  1-O-hexadecyl-2-acetyl-sn-glycerol + ATP = 1-O-hexadecyl-2-acetyl-sn-glycero-3-phosphate + ADP + H(+) [RHEA:41676]
  1-O-hexadecyl-2-(9Z-octadecenoyl)-sn-glycerol + ATP = 1-O-hexadecyl-2-(9Z-octadecenoyl)-sn-glycero-3-phosphate + ADP + H(+) [RHEA:40407]
  1-O-hexadecyl-2-(5Z,8Z,11Z,14Z-eicosatetraenoyl)-sn-glycerol + ATP = 1-O-hexadecyl-2-(5Z,8Z,11Z,14Z-eicosatetraenoyl)-sn-glycero-3-phosphate + ADP + H(+) [RHEA:40403]
  1-hexadecanoyl-2-(9Z-octadecenoyl)-sn-glycerol + ATP = 1-hexadecanoyl-2-(9Z-octadecenoyl)-sn-glycero-3-phosphate + ADP + H(+) [RHEA:43416]
  1,2-di-(5Z,8Z,11Z,14Z)-eicosatetraenoyl-sn-glycerol + ATP = 1,2-di-(5Z,8Z,11Z,14Z)-eicosatetraenoyl-sn-glycero-3-phosphate + ADP + H(+) [RHEA:40351]
  1-eicosanoyl-2-(5Z,8Z,11Z,14Z)-eicosatetraenoyl-sn-glycerol + ATP = 1-eicosanoyl-2-(5Z,8Z,11Z,14Z)-eicosatetraenoyl-sn-glycero-3-phosphate + ADP + H(+) [RHEA:40331]
  1-hexadecanoyl-2-(5Z,8Z,11Z,14Z-eicosatetraenoyl)-sn-glycerol + ATP = 1-hexadecanoyl-2-(5Z,8Z,11Z,14Z-eicosatetraenoyl)-sn-glycero-3-phosphate + ADP + H(+) [RHEA:40335]
  1,2-ditetradecanoyl-sn-glycerol + ATP = 1,2-ditetradecanoyl-sn-glycero-3-phosphate + ADP + H(+) [RHEA:43444]
  1-(9Z-octadecenoyl)-2-hexadecanoyl-sn-glycerol + ATP = 1-(9Z)-octadecenoyl-2-hexadecanoyl-sn-glycero-3-phosphate + ADP + H(+) [RHEA:43420]
  1-octadecanoyl-2-(9Z-octadecenoyl)-sn-glycerol + ATP = 1-octadecanoyl-2-(9Z-octadecenoyl)-sn-glycero-3-phosphate + ADP + H(+) [RHEA:43424]
  1-octadecanoyl-2-(4Z,7Z,10Z,13Z,16Z,19Z-docosahexaenoyl)-sn-glycerol + ATP = 1-octadecanoyl-2-(4Z,7Z,10Z,13Z,16Z,19Z-docosahexaenoyl)-sn-glycero-3-phosphate + ADP + H(+) [RHEA:40359]
Member: diacylglycerol kinase (ATP) (EC 2.7.1.107); alkylglycerol kinase (EC 2.7.1.93). Genes: ENSPCOG00000026865.1 (A0A2K6GQG7)
  a 1,2-diacyl-sn-glycerol + ATP = a 1,2-diacyl-sn-glycero-3-phosphate + ADP + H(+) [RHEA:10272]
  1,2-di-(9Z-octadecenoyl)-sn-glycerol + ATP = 1,2-di-(9Z-octadecenoyl)-sn-glycero-3-phosphate + ADP + H(+) [RHEA:40327]
  1-octadecanoyl-2-(5Z,8Z,11Z,14Z-eicosatetraenoyl)-sn-glycerol + ATP = 1-octadecanoyl-2-(5Z,8Z,11Z,14Z-eicosatetraenoyl)-sn-glycero-3-phosphate + ADP + H(+) [RHEA:40323]
  1,2-didecanoyl-sn-glycerol + ATP = 1,2-didecanoyl-sn-glycero-3-phosphate + ADP + H(+) [RHEA:43428]
  1-O-hexadecyl-2-acetyl-sn-glycerol + ATP = 1-O-hexadecyl-2-acetyl-sn-glycero-3-phosphate + ADP + H(+) [RHEA:41676]
  1-O-hexadecyl-sn-glycerol + ATP = 1-O-hexadecyl-sn-glycero-3-phosphate + ADP + H(+) [RHEA:41672]
  a 1-O-alkyl-sn-glycerol + ATP = a 1-O-alkyl-sn-glycero-3-phosphate + ADP + H(+) [RHEA:16937]
  1-O-alkyl-2-acyl-sn-glycerol + ATP = 1-O-alkyl-2-acyl-sn-glycero-3-phosphate + ADP + H(+) [RHEA:44072]
  1-O-hexadecyl-2-(5Z,8Z,11Z,14Z-eicosatetraenoyl)-sn-glycerol + ATP = 1-O-hexadecyl-2-(5Z,8Z,11Z,14Z-eicosatetraenoyl)-sn-glycero-3-phosphate + ADP + H(+) [RHEA:40403]
  1-hexadecanoyl-2-(9Z-octadecenoyl)-sn-glycerol + ATP = 1-hexadecanoyl-2-(9Z-octadecenoyl)-sn-glycero-3-phosphate + ADP + H(+) [RHEA:43416]
  1-O-hexadecyl-2-(9Z-octadecenoyl)-sn-glycerol + ATP = 1-O-hexadecyl-2-(9Z-octadecenoyl)-sn-glycero-3-phosphate + ADP + H(+) [RHEA:40407]
  1-eicosanoyl-2-(5Z,8Z,11Z,14Z)-eicosatetraenoyl-sn-glycerol + ATP = 1-eicosanoyl-2-(5Z,8Z,11Z,14Z)-eicosatetraenoyl-sn-glycero-3-phosphate + ADP + H(+) [RHEA:40331]
  1,2-di-(5Z,8Z,11Z,14Z)-eicosatetraenoyl-sn-glycerol + ATP = 1,2-di-(5Z,8Z,11Z,14Z)-eicosatetraenoyl-sn-glycero-3-phosphate + ADP + H(+) [RHEA:40351]
  1-hexadecanoyl-2-(5Z,8Z,11Z,14Z-eicosatetraenoyl)-sn-glycerol + ATP = 1-hexadecanoyl-2-(5Z,8Z,11Z,14Z-eicosatetraenoyl)-sn-glycero-3-phosphate + ADP + H(+) [RHEA:40335]
  1-octadecanoyl-2-(4Z,7Z,10Z,13Z,16Z,19Z-docosahexaenoyl)-sn-glycerol + ATP = 1-octadecanoyl-2-(4Z,7Z,10Z,13Z,16Z,19Z-docosahexaenoyl)-sn-glycero-3-phosphate + ADP + H(+) [RHEA:40359]
  1-octadecanoyl-2-(9Z-octadecenoyl)-sn-glycerol + ATP = 1-octadecanoyl-2-(9Z-octadecenoyl)-sn-glycero-3-phosphate + ADP + H(+) [RHEA:43424]
  1-(9Z-octadecenoyl)-2-hexadecanoyl-sn-glycerol + ATP = 1-(9Z)-octadecenoyl-2-hexadecanoyl-sn-glycero-3-phosphate + ADP + H(+) [RHEA:43420]
  1,2-ditetradecanoyl-sn-glycerol + ATP = 1,2-ditetradecanoyl-sn-glycero-3-phosphate + ADP + H(+) [RHEA:43444]
Member: diacylglycerol kinase (ATP) (EC 2.7.1.107); alkylglycerol kinase (EC 2.7.1.93). Genes: ENSPCOG00000026865.1 (A0A2K6GQE6)
  a 1,2-diacyl-sn-glycerol + ATP = a 1,2-diacyl-sn-glycero-3-phosphate + ADP + H(+) [RHEA:10272]
  1,2-di-(9Z-octadecenoyl)-sn-glycerol + ATP = 1,2-di-(9Z-octadecenoyl)-sn-glycero-3-phosphate + ADP + H(+) [RHEA:40327]
  1-octadecanoyl-2-(5Z,8Z,11Z,14Z-eicosatetraenoyl)-sn-glycerol + ATP = 1-octadecanoyl-2-(5Z,8Z,11Z,14Z-eicosatetraenoyl)-sn-glycero-3-phosphate + ADP + H(+) [RHEA:40323]
  1,2-didecanoyl-sn-glycerol + ATP = 1,2-didecanoyl-sn-glycero-3-phosphate + ADP + H(+) [RHEA:43428]
  1-O-hexadecyl-2-acetyl-sn-glycerol + ATP = 1-O-hexadecyl-2-acetyl-sn-glycero-3-phosphate + ADP + H(+) [RHEA:41676]
  1-O-alkyl-2-acyl-sn-glycerol + ATP = 1-O-alkyl-2-acyl-sn-glycero-3-phosphate + ADP + H(+) [RHEA:44072]
  1-O-hexadecyl-sn-glycerol + ATP = 1-O-hexadecyl-sn-glycero-3-phosphate + ADP + H(+) [RHEA:41672]
  a 1-O-alkyl-sn-glycerol + ATP = a 1-O-alkyl-sn-glycero-3-phosphate + ADP + H(+) [RHEA:16937]
  1-O-hexadecyl-2-(9Z-octadecenoyl)-sn-glycerol + ATP = 1-O-hexadecyl-2-(9Z-octadecenoyl)-sn-glycero-3-phosphate + ADP + H(+) [RHEA:40407]
  1-O-hexadecyl-2-(5Z,8Z,11Z,14Z-eicosatetraenoyl)-sn-glycerol + ATP = 1-O-hexadecyl-2-(5Z,8Z,11Z,14Z-eicosatetraenoyl)-sn-glycero-3-phosphate + ADP + H(+) [RHEA:40403]
  1-hexadecanoyl-2-(9Z-octadecenoyl)-sn-glycerol + ATP = 1-hexadecanoyl-2-(9Z-octadecenoyl)-sn-glycero-3-phosphate + ADP + H(+) [RHEA:43416]
  1,2-di-(5Z,8Z,11Z,14Z)-eicosatetraenoyl-sn-glycerol + ATP = 1,2-di-(5Z,8Z,11Z,14Z)-eicosatetraenoyl-sn-glycero-3-phosphate + ADP + H(+) [RHEA:40351]
  1-eicosanoyl-2-(5Z,8Z,11Z,14Z)-eicosatetraenoyl-sn-glycerol + ATP = 1-eicosanoyl-2-(5Z,8Z,11Z,14Z)-eicosatetraenoyl-sn-glycero-3-phosphate + ADP + H(+) [RHEA:40331]
  1-hexadecanoyl-2-(5Z,8Z,11Z,14Z-eicosatetraenoyl)-sn-glycerol + ATP = 1-hexadecanoyl-2-(5Z,8Z,11Z,14Z-eicosatetraenoyl)-sn-glycero-3-phosphate + ADP + H(+) [RHEA:40335]
  1-(9Z-octadecenoyl)-2-hexadecanoyl-sn-glycerol + ATP = 1-(9Z)-octadecenoyl-2-hexadecanoyl-sn-glycero-3-phosphate + ADP + H(+) [RHEA:43420]
  1,2-ditetradecanoyl-sn-glycerol + ATP = 1,2-ditetradecanoyl-sn-glycero-3-phosphate + ADP + H(+) [RHEA:43444]
  1-octadecanoyl-2-(4Z,7Z,10Z,13Z,16Z,19Z-docosahexaenoyl)-sn-glycerol + ATP = 1-octadecanoyl-2-(4Z,7Z,10Z,13Z,16Z,19Z-docosahexaenoyl)-sn-glycero-3-phosphate + ADP + H(+) [RHEA:40359]
  1-octadecanoyl-2-(9Z-octadecenoyl)-sn-glycerol + ATP = 1-octadecanoyl-2-(9Z-octadecenoyl)-sn-glycero-3-phosphate + ADP + H(+) [RHEA:43424]
Member: diacylglycerol kinase (ATP) (EC 2.7.1.107); alkylglycerol kinase (EC 2.7.1.93). Genes: ENSPCOG00000010028.1 (A0A2K6ENK4)
  a 1,2-diacyl-sn-glycerol + ATP = a 1,2-diacyl-sn-glycero-3-phosphate + ADP + H(+) [RHEA:10272]
  1,2-di-(9Z-octadecenoyl)-sn-glycerol + ATP = 1,2-di-(9Z-octadecenoyl)-sn-glycero-3-phosphate + ADP + H(+) [RHEA:40327]
  1-octadecanoyl-2-(5Z,8Z,11Z,14Z-eicosatetraenoyl)-sn-glycerol + ATP = 1-octadecanoyl-2-(5Z,8Z,11Z,14Z-eicosatetraenoyl)-sn-glycero-3-phosphate + ADP + H(+) [RHEA:40323]
  1-O-alkyl-2-acyl-sn-glycerol + ATP = 1-O-alkyl-2-acyl-sn-glycero-3-phosphate + ADP + H(+) [RHEA:44072]
  a 1-O-alkyl-sn-glycerol + ATP = a 1-O-alkyl-sn-glycero-3-phosphate + ADP + H(+) [RHEA:16937]
  1-O-hexadecyl-2-acetyl-sn-glycerol + ATP = 1-O-hexadecyl-2-acetyl-sn-glycero-3-phosphate + ADP + H(+) [RHEA:41676]
  1-O-hexadecyl-sn-glycerol + ATP = 1-O-hexadecyl-sn-glycero-3-phosphate + ADP + H(+) [RHEA:41672]
Member: diacylglycerol kinase (ATP) (EC 2.7.1.107); acylglycerol kinase (EC 2.7.1.94); ceramide kinase (EC 2.7.1.138). Genes: ENSPCOG00000025807.1 (A0A2K6GKK8)
  a 1,2-diacyl-sn-glycerol + ATP = a 1,2-diacyl-sn-glycero-3-phosphate + ADP + H(+) [RHEA:10272]
  1,2-di-(9Z-octadecenoyl)-sn-glycerol + ATP = 1,2-di-(9Z-octadecenoyl)-sn-glycero-3-phosphate + ADP + H(+) [RHEA:40327]
  1-hexadecanoyl-sn-glycerol + ATP = 1-hexadecanoyl-sn-glycero-3-phosphate + ADP + H(+) [RHEA:43308]
  N-(hexanoyl)sphing-4-enine + ATP = N-hexanoylsphing-4-enine 1-phosphate + ADP + H(+) [RHEA:43312]
  2-(5Z,8Z,11Z,14Z-eicosatetraenoyl)-glycerol + ATP = 2-(5Z,8Z,11Z,14Z-eicosatetraenoyl)-sn-glycero-3-phosphate + ADP + H(+) [RHEA:43316]
  a 2-acylglycerol + ATP = a 2-acyl-sn-glycerol 3-phosphate + ADP + H(+) [RHEA:39847]
  a monoacylglycerol + ATP = a monoacyl-sn-glycero-3-phosphate + ADP + H(+) [RHEA:19293]
  1-(9Z-octadecenoyl)-sn-glycerol + ATP = 1-(9Z-octadecenoyl)-sn-glycero-3-phosphate + ADP + H(+) [RHEA:41079]
  an N-acylsphing-4-enine + ATP = an N-acylsphing-4-enine 1-phosphate + ADP + H(+) [RHEA:17929]
  a 1-acyl-sn-glycerol + ATP = a 1-acyl-sn-glycero-3-phosphate + ADP + H(+) [RHEA:33747]
  1-(5Z,8Z,11Z,14Z-eicosatetraenoyl)-sn-glycerol + ATP = 1-(5Z,8Z,11Z,14Z-eicosatetraenoyl)-sn-glycero-3-phosphate + ADP + H(+) [RHEA:43328]
Member: diacylglycerol kinase (ATP) (EC 2.7.1.107). Genes: ENSPCOG00000003529.1 (A0A2K6EHB9), ENSPCOG00000025012.1 (A0A2K6GH44)
  1,2-di-(9Z-octadecenoyl)-sn-glycerol + ATP = 1,2-di-(9Z-octadecenoyl)-sn-glycero-3-phosphate + ADP + H(+) [RHEA:40327]
  a 1,2-diacyl-sn-glycerol + ATP = a 1,2-diacyl-sn-glycero-3-phosphate + ADP + H(+) [RHEA:10272]
Member: diacylglycerol kinase (ATP) (EC 2.7.1.107). Genes: ENSPCOG00000018958.1 (A0A2K6FKQ2)
  1,2-di-(9Z-octadecenoyl)-sn-glycerol + ATP = 1,2-di-(9Z-octadecenoyl)-sn-glycero-3-phosphate + ADP + H(+) [RHEA:40327]
  a 1,2-diacyl-sn-glycerol + ATP = a 1,2-diacyl-sn-glycero-3-phosphate + ADP + H(+) [RHEA:10272]
  1-octadecanoyl-2-(5Z,8Z,11Z,14Z-eicosatetraenoyl)-sn-glycerol + ATP = 1-octadecanoyl-2-(5Z,8Z,11Z,14Z-eicosatetraenoyl)-sn-glycero-3-phosphate + ADP + H(+) [RHEA:40323]
Member: diacylglycerol kinase (ATP) (EC 2.7.1.107). Genes: ENSPCOG00000018958.1 (A0A2K6FKT4)
  1,2-di-(9Z-octadecenoyl)-sn-glycerol + ATP = 1,2-di-(9Z-octadecenoyl)-sn-glycero-3-phosphate + ADP + H(+) [RHEA:40327]
  a 1,2-diacyl-sn-glycerol + ATP = a 1,2-diacyl-sn-glycero-3-phosphate + ADP + H(+) [RHEA:10272]
  1-octadecanoyl-2-(5Z,8Z,11Z,14Z-eicosatetraenoyl)-sn-glycerol + ATP = 1-octadecanoyl-2-(5Z,8Z,11Z,14Z-eicosatetraenoyl)-sn-glycero-3-phosphate + ADP + H(+) [RHEA:40323]
  1-octadecanoyl-2-(9Z,12Z)-octadecadienoyl-sn-glycerol + ATP = 1-octadecanoyl-2-(9Z,12Z-octadecadienoyl)-sn-glycero-3-phosphate + ADP + H(+) [RHEA:40339]
Member: diacylglycerol kinase (ATP) (EC 2.7.1.107); alkylglycerol kinase (EC 2.7.1.93). Genes: ENSPCOG00000026865.1 (A0A2K6GQJ0)
  1,2-di-(9Z-octadecenoyl)-sn-glycerol + ATP = 1,2-di-(9Z-octadecenoyl)-sn-glycero-3-phosphate + ADP + H(+) [RHEA:40327]
  a 1,2-diacyl-sn-glycerol + ATP = a 1,2-diacyl-sn-glycero-3-phosphate + ADP + H(+) [RHEA:10272]
  1-octadecanoyl-2-(5Z,8Z,11Z,14Z-eicosatetraenoyl)-sn-glycerol + ATP = 1-octadecanoyl-2-(5Z,8Z,11Z,14Z-eicosatetraenoyl)-sn-glycero-3-phosphate + ADP + H(+) [RHEA:40323]
  1,2-didecanoyl-sn-glycerol + ATP = 1,2-didecanoyl-sn-glycero-3-phosphate + ADP + H(+) [RHEA:43428]
  a 1-O-alkyl-sn-glycerol + ATP = a 1-O-alkyl-sn-glycero-3-phosphate + ADP + H(+) [RHEA:16937]
  1-O-alkyl-2-acyl-sn-glycerol + ATP = 1-O-alkyl-2-acyl-sn-glycero-3-phosphate + ADP + H(+) [RHEA:44072]
  1-O-hexadecyl-2-acetyl-sn-glycerol + ATP = 1-O-hexadecyl-2-acetyl-sn-glycero-3-phosphate + ADP + H(+) [RHEA:41676]
  1-O-hexadecyl-sn-glycerol + ATP = 1-O-hexadecyl-sn-glycero-3-phosphate + ADP + H(+) [RHEA:41672]
  1-O-hexadecyl-2-(5Z,8Z,11Z,14Z-eicosatetraenoyl)-sn-glycerol + ATP = 1-O-hexadecyl-2-(5Z,8Z,11Z,14Z-eicosatetraenoyl)-sn-glycero-3-phosphate + ADP + H(+) [RHEA:40403]
  1-hexadecanoyl-2-(9Z-octadecenoyl)-sn-glycerol + ATP = 1-hexadecanoyl-2-(9Z-octadecenoyl)-sn-glycero-3-phosphate + ADP + H(+) [RHEA:43416]
  1-O-hexadecyl-2-(9Z-octadecenoyl)-sn-glycerol + ATP = 1-O-hexadecyl-2-(9Z-octadecenoyl)-sn-glycero-3-phosphate + ADP + H(+) [RHEA:40407]
  1-eicosanoyl-2-(5Z,8Z,11Z,14Z)-eicosatetraenoyl-sn-glycerol + ATP = 1-eicosanoyl-2-(5Z,8Z,11Z,14Z)-eicosatetraenoyl-sn-glycero-3-phosphate + ADP + H(+) [RHEA:40331]
  1,2-di-(5Z,8Z,11Z,14Z)-eicosatetraenoyl-sn-glycerol + ATP = 1,2-di-(5Z,8Z,11Z,14Z)-eicosatetraenoyl-sn-glycero-3-phosphate + ADP + H(+) [RHEA:40351]
  1-hexadecanoyl-2-(5Z,8Z,11Z,14Z-eicosatetraenoyl)-sn-glycerol + ATP = 1-hexadecanoyl-2-(5Z,8Z,11Z,14Z-eicosatetraenoyl)-sn-glycero-3-phosphate + ADP + H(+) [RHEA:40335]
  1-octadecanoyl-2-(4Z,7Z,10Z,13Z,16Z,19Z-docosahexaenoyl)-sn-glycerol + ATP = 1-octadecanoyl-2-(4Z,7Z,10Z,13Z,16Z,19Z-docosahexaenoyl)-sn-glycero-3-phosphate + ADP + H(+) [RHEA:40359]
  1-octadecanoyl-2-(9Z-octadecenoyl)-sn-glycerol + ATP = 1-octadecanoyl-2-(9Z-octadecenoyl)-sn-glycero-3-phosphate + ADP + H(+) [RHEA:43424]
  1,2-ditetradecanoyl-sn-glycerol + ATP = 1,2-ditetradecanoyl-sn-glycero-3-phosphate + ADP + H(+) [RHEA:43444]
  1-(9Z-octadecenoyl)-2-hexadecanoyl-sn-glycerol + ATP = 1-(9Z)-octadecenoyl-2-hexadecanoyl-sn-glycero-3-phosphate + ADP + H(+) [RHEA:43420]
Member: diacylglycerol kinase (ATP) (EC 2.7.1.107). Genes: ENSPCOG00000026312.1 (A0A2K6GMW5)
  1,2-di-(9Z-octadecenoyl)-sn-glycerol + ATP = 1,2-di-(9Z-octadecenoyl)-sn-glycero-3-phosphate + ADP + H(+) [RHEA:40327]
  a 1,2-diacyl-sn-glycerol + ATP = a 1,2-diacyl-sn-glycero-3-phosphate + ADP + H(+) [RHEA:10272]
  1-octadecanoyl-2-(5Z,8Z,11Z,14Z-eicosatetraenoyl)-sn-glycerol + ATP = 1-octadecanoyl-2-(5Z,8Z,11Z,14Z-eicosatetraenoyl)-sn-glycero-3-phosphate + ADP + H(+) [RHEA:40323]
  1,2-didecanoyl-sn-glycerol + ATP = 1,2-didecanoyl-sn-glycero-3-phosphate + ADP + H(+) [RHEA:43428]
  1-octadecanoyl-2-(9Z,12Z)-octadecadienoyl-sn-glycerol + ATP = 1-octadecanoyl-2-(9Z,12Z-octadecadienoyl)-sn-glycero-3-phosphate + ADP + H(+) [RHEA:40339]
Member: diacylglycerol kinase (ATP) (EC 2.7.1.107); alkylglycerol kinase (EC 2.7.1.93). Genes: ENSPCOG00000026865.1 (A0A2K6GQF6)
  1,2-di-(9Z-octadecenoyl)-sn-glycerol + ATP = 1,2-di-(9Z-octadecenoyl)-sn-glycero-3-phosphate + ADP + H(+) [RHEA:40327]
  a 1,2-diacyl-sn-glycerol + ATP = a 1,2-diacyl-sn-glycero-3-phosphate + ADP + H(+) [RHEA:10272]
  1-octadecanoyl-2-(5Z,8Z,11Z,14Z-eicosatetraenoyl)-sn-glycerol + ATP = 1-octadecanoyl-2-(5Z,8Z,11Z,14Z-eicosatetraenoyl)-sn-glycero-3-phosphate + ADP + H(+) [RHEA:40323]
  1,2-didecanoyl-sn-glycerol + ATP = 1,2-didecanoyl-sn-glycero-3-phosphate + ADP + H(+) [RHEA:43428]
  1-O-alkyl-2-acyl-sn-glycerol + ATP = 1-O-alkyl-2-acyl-sn-glycero-3-phosphate + ADP + H(+) [RHEA:44072]
  a 1-O-alkyl-sn-glycerol + ATP = a 1-O-alkyl-sn-glycero-3-phosphate + ADP + H(+) [RHEA:16937]
  1-O-hexadecyl-sn-glycerol + ATP = 1-O-hexadecyl-sn-glycero-3-phosphate + ADP + H(+) [RHEA:41672]
  1-O-hexadecyl-2-acetyl-sn-glycerol + ATP = 1-O-hexadecyl-2-acetyl-sn-glycero-3-phosphate + ADP + H(+) [RHEA:41676]
  1-O-hexadecyl-2-(9Z-octadecenoyl)-sn-glycerol + ATP = 1-O-hexadecyl-2-(9Z-octadecenoyl)-sn-glycero-3-phosphate + ADP + H(+) [RHEA:40407]
  1-O-hexadecyl-2-(5Z,8Z,11Z,14Z-eicosatetraenoyl)-sn-glycerol + ATP = 1-O-hexadecyl-2-(5Z,8Z,11Z,14Z-eicosatetraenoyl)-sn-glycero-3-phosphate + ADP + H(+) [RHEA:40403]
  1-hexadecanoyl-2-(9Z-octadecenoyl)-sn-glycerol + ATP = 1-hexadecanoyl-2-(9Z-octadecenoyl)-sn-glycero-3-phosphate + ADP + H(+) [RHEA:43416]
  1-hexadecanoyl-2-(5Z,8Z,11Z,14Z-eicosatetraenoyl)-sn-glycerol + ATP = 1-hexadecanoyl-2-(5Z,8Z,11Z,14Z-eicosatetraenoyl)-sn-glycero-3-phosphate + ADP + H(+) [RHEA:40335]
  1,2-di-(5Z,8Z,11Z,14Z)-eicosatetraenoyl-sn-glycerol + ATP = 1,2-di-(5Z,8Z,11Z,14Z)-eicosatetraenoyl-sn-glycero-3-phosphate + ADP + H(+) [RHEA:40351]
  1-eicosanoyl-2-(5Z,8Z,11Z,14Z)-eicosatetraenoyl-sn-glycerol + ATP = 1-eicosanoyl-2-(5Z,8Z,11Z,14Z)-eicosatetraenoyl-sn-glycero-3-phosphate + ADP + H(+) [RHEA:40331]
  1-octadecanoyl-2-(4Z,7Z,10Z,13Z,16Z,19Z-docosahexaenoyl)-sn-glycerol + ATP = 1-octadecanoyl-2-(4Z,7Z,10Z,13Z,16Z,19Z-docosahexaenoyl)-sn-glycero-3-phosphate + ADP + H(+) [RHEA:40359]
  1-octadecanoyl-2-(9Z-octadecenoyl)-sn-glycerol + ATP = 1-octadecanoyl-2-(9Z-octadecenoyl)-sn-glycero-3-phosphate + ADP + H(+) [RHEA:43424]
  1-(9Z-octadecenoyl)-2-hexadecanoyl-sn-glycerol + ATP = 1-(9Z)-octadecenoyl-2-hexadecanoyl-sn-glycero-3-phosphate + ADP + H(+) [RHEA:43420]
  1,2-ditetradecanoyl-sn-glycerol + ATP = 1,2-ditetradecanoyl-sn-glycero-3-phosphate + ADP + H(+) [RHEA:43444]
Member: diacylglycerol O-acyltransferase (EC 2.3.1.20); retinol O-fatty-acyltransferase (EC 2.3.1.76). Genes: ENSPCOG00000019789.1 (A0A2K6FQ13)
  1-O-(9Z-octadecyl)-3-(9Z-octadecenoyl)-glycerol + (9Z)-octadecenoyl-CoA = 1-O-(9Z-octadecenyl)-2,3-di-(9Z-octadecenoyl)glycerol + CoA [RHEA:55344]
  all-trans-retinol + hexadecanoyl-CoA = all-trans-retinyl hexadecanoate + CoA [RHEA:38175]
  2-(9Z-octadecenoyl)-glycerol + (9Z)-octadecenoyl-CoA = 1,2-di-(9Z-octadecenoyl)-sn-glycerol + CoA [RHEA:37911]
  1-(9Z-octadecenoyl)-glycerol + (9Z)-octadecenoyl-CoA = 1,2-di-(9Z-octadecenoyl)-glycerol + CoA [RHEA:37915]
  2,3-di-(9Z)-octadecenoyl-sn-glycerol + (9Z)-octadecenoyl-CoA = 1,2,3-tri-(9Z-octadecenoyl)-glycerol + CoA [RHEA:38439]
  1,3-di-(9Z-octadecenoyl)-glycerol + (9Z)-octadecenoyl-CoA = 1,2,3-tri-(9Z-octadecenoyl)-glycerol + CoA [RHEA:38435]
  hexadecane-1,2-diol + 2 hexadecanoyl-CoA = 1,2-O,O-dihexadecanoyl-1,2-hexadecanediol + 2 CoA [RHEA:38211]
  1,2-di-(9Z-octadecenoyl)-sn-glycerol + hexadecanoyl-CoA = 1,2-di-(9Z)-octadecenoyl-3-hexadecanoyl-sn-glycerol + CoA [RHEA:38163]
  13-cis-retinol + hexadecanoyl-CoA = 13-cis-retinyl hexadecanoate + CoA [RHEA:55296]
  1,2-di-(9Z-octadecenoyl)-glycerol + (9Z)-octadecenoate + H(+) = 1,2,3-tri-(9Z-octadecenoyl)-glycerol + H2O [RHEA:38379]
  1-octadecanoyl-2-(5Z,8Z,11Z,14Z-eicosatetraenoyl)-sn-glycerol + (9Z)-octadecenoyl-CoA = 1-octadecanoyl-2-(5Z,8Z,11Z,14Z)-eicosatetraenoyl-3-(9Z)-octadecenoyl-sn-glycerol + CoA [RHEA:38307]
  an acyl-CoA + a 1,2-diacyl-sn-glycerol = a triacyl-sn-glycerol + CoA [RHEA:10868]
  hexadecan-1-ol + hexadecanoyl-CoA = hexadecyl hexadecanoate + CoA [RHEA:38167]
  2-(9Z-octadecenoyl)-glycerol + hexadecanoyl-CoA = 1-hexadecanoyl-2-(9Z-octadecenoyl)-sn-glycerol + CoA [RHEA:38071]
  all-trans-retinol + an acyl-CoA = an all-trans-retinyl ester + CoA [RHEA:11488]
  1-O-(9Z-octadecenyl)-glycerol + (9Z)-octadecenoyl-CoA = 1-O-(9Z-octadecyl)-3-(9Z-octadecenoyl)-glycerol + CoA [RHEA:55340]
  1,2-di-(9Z-octadecenoyl)-sn-glycerol + (9Z)-octadecenoyl-CoA = 1,2,3-tri-(9Z-octadecenoyl)-glycerol + CoA [RHEA:38219]
  hexadecane-1,2-diol + hexadecanoyl-CoA = 2-hydroxyhexadecyl hexadecanoate + CoA [RHEA:38171]
